# Photosynthesis > photorespiration > aminotransferase activities > glutamate-glyoxylate transaminase

Organism: Zostera marina
Source: MapMan bin assignment (PLAZA 5.0)

Genes assigned to this bin (1):
- Zosma01g37620

Identifier: 1.3.3.1
Parent bin: Photosynthesis > photorespiration > aminotransferase activities
